NADH dehydrogenase in Crassaminicella indica 143-21

Genome GCF_019203185.1 (Clostridia); 3 of 15 orthologous groups present.

- NuoI, Formate hydrogenlyase subunit 6/NADH:ubiquinone oxidoreductase 23 kD subunit (chain I) (COG1143; EC 7.1.1.2): KVH43_RS02515 (WP_218283339.1, 79 aa), KVH43_RS05370 (WP_218283821.1, 597 aa), KVH43_RS09430 (WP_218282290.1, 382 aa), KVH43_RS10310 (WP_218282449.1, 327 aa)
  a ubiquinone + NADH + 5 H(+)(in) = a ubiquinol + NAD(+) + 4 H(+)(out)
- NuoF, NADH:ubiquinone oxidoreductase, NADH-binding 51 kD subunit (chain F) (COG1894; EC 7.1.1.2): KVH43_RS01530 (WP_218283178.1, 598 aa), KVH43_RS02040 (WP_218283248.1, 583 aa), KVH43_RS05370 (WP_218283821.1, 597 aa)
  a ubiquinone + NADH + 5 H(+)(in) = a ubiquinol + NAD(+) + 4 H(+)(out)
- NuoE, NADH:ubiquinone oxidoreductase 24 kD subunit (chain E) (COG1905; EC 7.1.1.2): KVH43_RS01540 (WP_218283180.1, 157 aa), KVH43_RS02035 (WP_218283247.1, 176 aa), KVH43_RS05380 (WP_255547823.1, 165 aa), KVH43_RS06615 (WP_218281777.1, 81 aa)
  a ubiquinone + NADH + 5 H(+)(in) = a ubiquinol + NAD(+) + 4 H(+)(out)
Not found in this genome: NuoB (COG0377), NuoD (COG0649), NuoK (COG0713), NuoA (COG0838), NuoJ (COG0839), NuoC (COG0852), NuoH (COG1005), NuoN (COG1007), NuoM (COG1008), NuoL (COG1009), NuoG (COG1034), NDUFA12 (COG3761)
